Organism: Kosmotoga olearia TBF 19.5.1. Proteins placed by automatic annotation (unreviewed entries).

Sub-pathway: (R)-pantothenate from (R)-pantoate and beta-alanine
Step 1 of 1: pantoate--beta-alanine ligase (AMP-forming) (EC 6.3.2.1). Genes: panC (KO_26, B5M6N8), panC (Kole_1649, C5CFC9)
  (R)-pantoate + beta-alanine + ATP = (R)-pantothenate + AMP + diphosphate + H(+) [RHEA:10912]

Pathway: (R)-pantothenate biosynthesis (cofactor biosynthesis) in Kosmotoga olearia TBF 19.5.1.
